Lipoprotein biosynthesis (signal peptide cleavage) in Photorhabdus stackebrandtii

Class: Protein modification. Proteins placed by automatic annotation (unreviewed entries).

Other members. Genes: lspA (C5470_01370, A0A7X5TKP5)
